Organism: Methylacidiphilum caldifontis. Proteins placed by automatic annotation (unreviewed entries).

Sub-pathway: 7,8-diaminononanoate from 8-amino-7-oxononanoate (SAM route)
Step 1 of 1: adenosylmethionine--8-amino-7-oxononanoate transaminase (EC 2.6.1.62). Genes: bioA (A7Q10_08560, A0A4Y8PC13)
  (8S)-8-amino-7-oxononanoate + S-adenosyl-L-methionine = S-adenosyl-4-methylsulfanyl-2-oxobutanoate + (7R,8S)-7,8-diammoniononanoate [RHEA:16861]

Sub-pathway: biotin from 7,8-diaminononanoate
Step 1 of 2: dethiobiotin synthase (EC 6.3.3.3). Genes: bioD (A7Q10_02200, A0A4Y8P783)
  (7R,8S)-7,8-diammoniononanoate + CO2 + ATP = (4R,5S)-dethiobiotin + ADP + phosphate + 3 H(+) [RHEA:15805]
Step 2 of 2: biotin synthase (EC 2.8.1.6). Genes: bioB (A7Q10_02145, A0A4Y8P7Z5)
  (4R,5S)-dethiobiotin + (sulfur carrier)-SH + 2 reduced [2Fe-2S]-[ferredoxin] + 2 S-adenosyl-L-methionine = (sulfur carrier)-H + biotin + 2 5'-deoxyadenosine + 2 L-methionine + 2 oxidized [2Fe-2S]-[ferredoxin] [RHEA:22060]

Pathway: biotin biosynthesis (cofactor biosynthesis) in Methylacidiphilum caldifontis.
